EMBL GEMs Wolinella succinogenes DSM 1740 DSMZ 1740: Riboflavin metabolism
Organism: Wolinella succinogenes DSM 1740 DSMZ 1740
3 reactions and 3 genes.
The model file names no subsystems; reactions are grouped by the subsystem or pathway that their identifiers have in BiGG, VMH, KEGG or MetaCyc, so a group may be only a fragment of its pathway.

1. ACP1 FMN, EC 3.1.3.2
   FMN + H2O => Phosphate + Riboflavin  (cytosol)
   Genes: WP_011139489.1

2. GTP cyclohydrolase II
   GTP + 3 H2O => Formate + 2 H+ + Diphosphate + 2 5 Diamino 6 hydroxy 4 5 phosphoribosylamino pyrimidine  (cytosol)
   Genes: WP_011139066.1

3. Diaminohydroxyphosphoribosylaminopyrimidine deaminase
   H+ + H2O + 2 5 Diamino 6 hydroxy 4 5 phosphoribosylamino pyrimidine => 5-Amino-6-(5'-phosphoribosylamino)uracil + Ammonium  (cytosol)
   Genes: WP_011139803.1